External stimuli response > pathogen > defense mechanisms > systemic acquired resistance (SAR) > regulatory protein (SNI1)
Utricularia gibba, MapMan bin assignment (PLAZA 5.0)

Identifier: 26.9.3.1.3
Parent bin: External stimuli response > pathogen > defense mechanisms > systemic acquired resistance (SAR)

Genes assigned to this bin (1):
- unitig_699.g19338
